Lipoprotein biosynthesis (signal peptide cleavage) in Ectopseudomonas guguanensis

Class: Protein modification. Proteins placed by automatic annotation (unreviewed entries).

Other members. Genes: lspA (SAMN05216213_102101, A0A1H0MIT0)
